Organism: Porphyromonas uenonis 60-3
Category: Metabolite Pathway / Metabolic
Propagated by homology from SMP0000938

Description:
The pathways of the metabolism of phenylalaline begins with the conversion of chorismate to prephenate through a P-protein (chorismate mutase:pheA). Prephenate then interacts with a hydrogen ion through the same previous enzyme resulting in a release of carbon dioxide, water and a phenolpyruvic acid. Three enzymes those enconde by tyrB, aspC and ilvE are involved in catalyzing the third step of these pathways, all three can contribute to the synthesis of phenylalanine: only tyrB and aspC contribute to biosynthesis of tyrosine. Phenolpyruvic acid can also be obtained from a reversivle reaction with ammonia, a reduced acceptor and a D-amino acid dehydrogenase, resulting in a water, an acceptor and a D-phenylalanine, which can be then transported into the periplasmic space by aromatic amino acid exporter. L-phenylalanine also interacts in two reversible reactions, one involved with oxygen through a catalase peroxidase resulting in a carbon dioxide and 2-phenylacetamide. The other reaction involved an interaction with oxygen through a phenylalanine aminotransferase resulting in a oxoglutaric acid and phenylpyruvic acid. L-phenylalanine can be imported into the cytoplasm through an aromatic amino acid:H+ symporter AroP. The compound can also be imported into the periplasmic space through a transporter: L-amino acid efflux transporter.

Proteins:
3-deoxy-7-phosphoheptulonate synthase; Membrane protein; Dihydrolipoyl dehydrogenase

Genes in the diagram:
PORUE0001_1711, cydB, PORUE0001_1758, PORUE0001_1615, PORUE0001_1700, PORUE0001_1197, PORUE0001_0362, ilvE, PORUE0001_1411, lpdA

Compounds and other labels in the diagram:
2-Phenylacetamide; Ammonia; Carbon dioxide; Chorismate;  D-phenylalanine; ferroheme b; Hydrogen Ion; L-Glutamic acid; L-Phenylalanine; Oxoglutaric acid; Oxygen; Phenylpyruvic acid; Prephenate; Protein; Pyridoxal 5'-phosphate; Water

Pathway: Phenylalanine Metabolism (SMP0422635)